# External stimuli response > virus > virus movement > plasmodesmal protein (PDLP)

Organism: Oryza sativa ssp. indica
Source: MapMan bin assignment (PLAZA 5.0)

Genes assigned to this bin (4):
- OsR498G0204410700.01
- OsR498G0204721900.01
- OsR498G0408981700.01
- OsR498G0612017400.01

Identifier: 26.11.1.1
Parent bin: External stimuli response > virus > virus movement
